# Vitamin B6 metabolism - Maniola jurtina (meadow brown)
KEGG pathway mju00750
Organism: Maniola jurtina (meadow brown) (Eukaryotes > Animals > Insects > Lepidoptera)
Genes are placed on KEGG's reference pathway by orthology. The organism may not use every step.
Class: Metabolism > Metabolism of cofactors and vitamins

Reactions:
  2-Oxo-3-hydroxy-4-phosphobutanoate <=> O-Phospho-4-hydroxy-L-threonine. O-Phospho-4-hydroxy-L-threonine + 2-Oxoglutarate <=> 2-Oxo-3-hydroxy-4-phosphobutanoate + L-Glutamate (R05085, EC 2.6.1.52). Catalysed by phosphoserine aminotransferase: Psat1 (123867890), 123867891.
  Pyridoxine phosphate => Pyridoxal phosphate. Pyridoxine phosphate + Oxygen <=> Hydrogen peroxide + Pyridoxal phosphate (R00278, EC 1.4.3.5). Catalysed by pyridoxamine 5'-phosphate oxidase: Pnpo (123872355).
  Pyridoxal => Pyridoxal phosphate. ATP + Pyridoxal <=> ADP + Pyridoxal phosphate (R00174, EC 2.7.1.35). Catalysed by pyridoxine kinase: Pdxk (123872818).
  Pyridoxal phosphate => Pyridoxal. Pyridoxal phosphate + H2O <=> Pyridoxal + Orthophosphate (R00173, EC 3.1.3.74). Catalysed by pyridoxal phosphate phosphatase PHOSPHO2: 123878842.
  Pyridoxine <=> Pyridoxal. Pyridoxine + Oxygen <=> Pyridoxal + Hydrogen peroxide (R01711, EC 1.4.3.5). Catalysed by pyridoxamine 5'-phosphate oxidase: Pnpo.
  Pyridoxine => Pyridoxine phosphate. ATP + Pyridoxine <=> ADP + Pyridoxine phosphate (R01909, EC 2.7.1.35). Catalysed by pyridoxine kinase: Pdxk.
  Pyridoxine phosphate => Pyridoxine. Pyridoxine + Orthophosphate <=> Pyridoxine phosphate + H2O (R01911, EC 3.1.3.74). Catalysed by pyridoxal phosphate phosphatase PHOSPHO2: 123878842.
  Pyridoxamine phosphate => Pyridoxal phosphate. Pyridoxamine phosphate + H2O + Oxygen <=> Pyridoxal phosphate + Ammonia + Hydrogen peroxide (R00277, EC 1.4.3.5). Catalysed by pyridoxamine 5'-phosphate oxidase: Pnpo.
  Pyridoxamine <=> Pyridoxal. Pyridoxamine + H2O + Oxygen <=> Pyridoxal + Ammonia + Hydrogen peroxide (R01710, EC 1.4.3.5). Catalysed by pyridoxamine 5'-phosphate oxidase: Pnpo.
  Pyridoxamine => Pyridoxamine phosphate. ATP + Pyridoxamine <=> ADP + Pyridoxamine phosphate (R02493, EC 2.7.1.35). Catalysed by pyridoxine kinase: Pdxk.
  Pyridoxamine phosphate => Pyridoxamine. Pyridoxamine + Orthophosphate <=> Pyridoxamine phosphate + H2O (R02494, EC 3.1.3.74). Catalysed by pyridoxal phosphate phosphatase PHOSPHO2: 123878842.
